# Bacterial secretion system - Blastococcus montanus
KEGG pathway bmon03070
Organism: Blastococcus montanus (Prokaryotes > Bacteria > Actinomycetota > Blastococcus)
Genes are placed on KEGG's reference pathway by orthology. The organism may not use every step.
Only part of this genome's gene assignments is listed here.
Class: Environmental Information Processing > Membrane transport

[Genes]
secA (ABDB74_17100): preprotein translocase subunit SecA [K03070; EC 7.4.2.8]
secE (ABDB74_18170): preprotein translocase subunit SecE [K03073]
secF (ABDB74_08415): preprotein translocase subunit SecF [K03074]
secG (ABDB74_12750): preprotein translocase subunit SecG [K03075]
secY (ABDB74_18000): preprotein translocase subunit SecY [K03076]
ffh (ABDB74_15550): signal recognition particle subunit SRP54 [K03106; EC 3.6.5.4]
ftsY (ABDB74_15595): fused signal recognition particle receptor [K03110]
tatA (ABDB74_09790): sec-independent protein translocase protein TatA [K03116]
tatC (ABDB74_09785): sec-independent protein translocase protein TatC [K03118]
yajC (ABDB74_08405): preprotein translocase subunit YajC [K03210]
yidC (ABDB74_20620): YidC/Oxa1 family membrane protein insertase [K03217]
